Pathway: Lipoic acid metabolism - Phaeobacter sp. G2
KEGG pathway phae00785
Organism: Phaeobacter sp. G2 (Prokaryotes > Bacteria > Alphaproteobacteria > Phaeobacter)
The steps and any description are KEGG's general ones. This genome's genes are matched to them by orthology.
Class: Metabolism > Metabolism of cofactors and vitamins

[Pyruvate oxidation, pyruvate => acetyl-CoA (module M00307, complete in this genome)]
1) Pyruvate + Thiamin diphosphate => 2-(alpha-Hydroxyethyl)thiamine diphosphate. Pyruvate + Thiamin diphosphate <=> 2-(alpha-Hydroxyethyl)thiamine diphosphate + CO2 (R00014, EC 1.2.4.1). Catalysed by pyruvate dehydrogenase E1 component subunit alpha: pdhA (N1037_12920); pyruvate dehydrogenase E1 component subunit beta: N1037_12925.
2) 2-(alpha-Hydroxyethyl)thiamine diphosphate + Enzyme N6-(lipoyl)lysine <=> [Dihydrolipoyllysine-residue acetyltransferase] S-acetyldihydrolipoyllysine + Thiamin diphosphate (R03270, EC 1.2.4.1). Catalysed by pyruvate dehydrogenase E1 component subunit alpha: pdhA; pyruvate dehydrogenase E1 component subunit beta: N1037_12925.
3) [Dihydrolipoyllysine-residue acetyltransferase] S-acetyldihydrolipoyllysine => Acetyl-CoA + Enzyme N6-(dihydrolipoyl)lysine. Acetyl-CoA + Enzyme N6-(dihydrolipoyl)lysine <=> CoA + [Dihydrolipoyllysine-residue acetyltransferase] S-acetyldihydrolipoyllysine (R02569, EC 2.3.1.12). Catalysed by pyruvate dehydrogenase E2 component (dihydrolipoyllysine-residue acetyltransferase): N1037_12935.
- Alternative to steps 1-3: Pyruvate => Acetyl-CoA. Pyruvate + CoA + NAD+ <=> Acetyl-CoA + CO2 + NADH + H+ (R00209, EC 1.2.1.104). Catalysed by pyruvate dehydrogenase E1 component subunit alpha: pdhA; pyruvate dehydrogenase E1 component subunit beta: N1037_12925; dihydrolipoyl dehydrogenase: lpdA (N1037_04325), lpdA (N1037_12845); pyruvate dehydrogenase E2 component (dihydrolipoyllysine-residue acetyltransferase): N1037_12935.
4) Enzyme N6-(dihydrolipoyl)lysine <=> Enzyme N6-(lipoyl)lysine. Enzyme N6-(dihydrolipoyl)lysine + NAD+ <=> Enzyme N6-(lipoyl)lysine + NADH + H+ (R07618, EC 1.8.1.4). Catalysed by dihydrolipoyl dehydrogenase: lpdA.

[Lipoic acid biosynthesis, plants and bacteria, octanoyl-ACP => dihydrolipoyl-E2/H (module M00881, complete in this genome)]
1) Octanoyl-[acp] => [Lipoyl-carrier protein E2]-N6-octanoyl-L-lysine. Octanoyl-[acp] + Lipoyl-carrier protein E2 <=> [Lipoyl-carrier protein E2]-N6-octanoyl-L-lysine + Acyl-carrier protein (R12427, EC 2.3.1.181). Catalysed by lipoyl(octanoyl) transferase: lipB (N1037_07115).
2) [Lipoyl-carrier protein E2]-N6-octanoyl-L-lysine => Enzyme N6-(dihydrolipoyl)lysine. [Lipoyl-carrier protein E2]-N6-octanoyl-L-lysine + [Fe-S] cluster scaffold protein carrying a [4Fe-4S]2+ cluster + 2 S-Adenosyl-L-methionine + 2 Reduced [2Fe-2S] ferredoxin + 8 H+ <=> Enzyme N6-(dihydrolipoyl)lysine + [Fe-S] cluster scaffold protein + 2 Hydrogen sulfide + 4 Fe2+ + 2 L-Methionine + 2 5'-Deoxyadenosine + 2 Oxidized [2Fe-2S] ferredoxin (R12423, EC 2.8.1.8). Catalysed by lipoyl synthase: lipA (N1037_11335).
3) From the substrate of step 1: Octanoyl-[acp] => [Glycine cleavage system H]-N6-octanoyl-L-lysine. Octanoyl-[acp] + Glycine cleavage system H <=> [Glycine cleavage system H]-N6-octanoyl-L-lysine + Acyl-carrier protein (R12428, EC 2.3.1.181). Catalysed by lipoyl(octanoyl) transferase: lipB.
4) [Glycine cleavage system H]-N6-octanoyl-L-lysine => Dihydrolipoylprotein. [Glycine cleavage system H]-N6-octanoyl-L-lysine + [Fe-S] cluster scaffold protein carrying a [4Fe-4S]2+ cluster + 2 S-Adenosyl-L-methionine + 2 Reduced [2Fe-2S] ferredoxin + 8 H+ <=> Dihydrolipoylprotein + [Fe-S] cluster scaffold protein + 2 Hydrogen sulfide + 4 Fe2+ + 2 L-Methionine + 2 5'-Deoxyadenosine + 2 Oxidized [2Fe-2S] ferredoxin (R12424, EC 2.8.1.8). Catalysed by lipoyl synthase: lipA.

[Glycine cleavage system (module M00621, complete in this genome)]
1) Glycine + Lipoylprotein <=> [Protein]-S8-aminomethyldihydrolipoyllysine + CO2 (R03425, EC 1.4.4.2). Catalysed by glycine cleavage system P protein (glycine dehydrogenase): gcvP (N1037_01790), gcvP (N1037_06480).
2) [Protein]-S8-aminomethyldihydrolipoyllysine + Tetrahydrofolate <=> Dihydrolipoylprotein + 5,10-Methylenetetrahydrofolate + Ammonia (R04125, EC 2.1.2.10). Catalysed by glycine cleavage system T protein (aminomethyltransferase): gcvT (N1037_01780).
3) Dihydrolipoylprotein <=> Lipoylprotein. Dihydrolipoylprotein + NAD+ <=> Lipoylprotein + NADH + H+ (R03815, EC 1.8.1.4). Catalysed by dihydrolipoyl dehydrogenase: lpdA.
4) From the substrate of step 2: Glycine + Tetrahydrofolate => Ammonia + 5,10-Methylenetetrahydrofolate. Glycine + Tetrahydrofolate + NAD+ <=> 5,10-Methylenetetrahydrofolate + Ammonia + CO2 + NADH + H+ (R01221, EC 1.4.1.27). Catalysed by glycine cleavage system P protein (glycine dehydrogenase): gcvP; dihydrolipoyl dehydrogenase: lpdA; glycine cleavage system T protein (aminomethyltransferase): gcvT; glycine cleavage system H protein: gcvH (N1037_01785), gcvH (N1037_06475).

[Further reactions]
- 2-Oxoglutarate + Thiamin diphosphate => 3-Carboxy-1-hydroxypropyl-ThPP. 2-Oxoglutarate + Thiamin diphosphate <=> 3-Carboxy-1-hydroxypropyl-ThPP + CO2 (R00621, EC 1.2.4.2). Catalysed by 2-oxoglutarate dehydrogenase E1 component: N1037_04345.
- 3-Carboxy-1-hydroxypropyl-ThPP + Enzyme N6-(lipoyl)lysine <=> [Dihydrolipoyllysine-residue succinyltransferase] S-succinyldihydrolipoyllysine + Thiamin diphosphate (R03316, EC 1.2.4.2). Catalysed by 2-oxoglutarate dehydrogenase E1 component: N1037_04345.
- Links Thiamin diphosphate + 3-Methyl-2-oxobutanoic acid and 2-Methyl-1-hydroxypropyl-ThPP. 3-Methyl-2-oxobutanoic acid + Thiamin diphosphate <=> 2-Methyl-1-hydroxypropyl-ThPP + CO2 (R07599, EC 1.2.4.4). Catalysed by 2-oxoisovalerate dehydrogenase E1 component: N1037_01350.
- Links 2-Methyl-1-hydroxypropyl-ThPP + Enzyme N6-(lipoyl)lysine and Thiamin diphosphate + [Dihydrolipoyllysine-residue (2-methylpropanoyl)transferase] S-(2-methylpropanoyl)dihydrolipoyllysine. 2-Methyl-1-hydroxypropyl-ThPP + Enzyme N6-(lipoyl)lysine <=> [Dihydrolipoyllysine-residue (2-methylpropanoyl)transferase] S-(2-methylpropanoyl)dihydrolipoyllysine + Thiamin diphosphate (R07600, EC 1.2.4.4). Catalysed by 2-oxoisovalerate dehydrogenase E1 component: N1037_01350.
- Links Thiamin diphosphate + 4-Methyl-2-oxopentanoate and 3-Methyl-1-hydroxybutyl-ThPP. 4-Methyl-2-oxopentanoate + Thiamin diphosphate <=> 3-Methyl-1-hydroxybutyl-ThPP + CO2 (R07601, EC 1.2.4.4). Catalysed by 2-oxoisovalerate dehydrogenase E1 component: N1037_01350.
- Links 3-Methyl-1-hydroxybutyl-ThPP + Enzyme N6-(lipoyl)lysine and Thiamin diphosphate + [Dihydrolipoyllysine-residue (2-methylpropanoyl)transferase] S-(3-methylbutanoyl)dihydrolipoyllysine. 3-Methyl-1-hydroxybutyl-ThPP + Enzyme N6-(lipoyl)lysine <=> [Dihydrolipoyllysine-residue (2-methylpropanoyl)transferase] S-(3-methylbutanoyl)dihydrolipoyllysine + Thiamin diphosphate (R07602, EC 1.2.4.4). Catalysed by 2-oxoisovalerate dehydrogenase E1 component: N1037_01350.
- Links Thiamin diphosphate + (S)-3-Methyl-2-oxopentanoic acid and 2-Methyl-1-hydroxybutyl-ThPP. (S)-3-Methyl-2-oxopentanoic acid + Thiamin diphosphate <=> 2-Methyl-1-hydroxybutyl-ThPP + CO2 (R07603, EC 1.2.4.4). Catalysed by 2-oxoisovalerate dehydrogenase E1 component: N1037_01350.
- Links 2-Methyl-1-hydroxybutyl-ThPP + Enzyme N6-(lipoyl)lysine and Thiamin diphosphate + [Dihydrolipoyllysine-residue (2-methylpropanoyl)transferase] S-(2-methylbutanoyl)dihydrolipoyllysine. 2-Methyl-1-hydroxybutyl-ThPP + Enzyme N6-(lipoyl)lysine <=> [Dihydrolipoyllysine-residue (2-methylpropanoyl)transferase] S-(2-methylbutanoyl)dihydrolipoyllysine + Thiamin diphosphate (R07604, EC 1.2.4.4). Catalysed by 2-oxoisovalerate dehydrogenase E1 component: N1037_01350.
- [Dihydrolipoyllysine-residue succinyltransferase] S-glutaryldihydrolipoyllysine => Enzyme N6-(dihydrolipoyl)lysine + Glutaryl-CoA. Glutaryl-CoA + Enzyme N6-(dihydrolipoyl)lysine <=> CoA + [Dihydrolipoyllysine-residue succinyltransferase] S-glutaryldihydrolipoyllysine (R02571, EC 2.3.1.61). Catalysed by 2-oxoglutarate dehydrogenase E2 component (dihydrolipoamide succinyltransferase): odhB (N1037_04340).
- [Dihydrolipoyllysine-residue succinyltransferase] S-succinyldihydrolipoyllysine => Succinyl-CoA + Enzyme N6-(dihydrolipoyl)lysine. Succinyl-CoA + Enzyme N6-(dihydrolipoyl)lysine <=> CoA + [Dihydrolipoyllysine-residue succinyltransferase] S-succinyldihydrolipoyllysine (R02570, EC 2.3.1.61). Catalysed by 2-oxoglutarate dehydrogenase E2 component (dihydrolipoamide succinyltransferase): odhB.

[Modules complete in this genome]
- Glycine cleavage system (M00621)
- Pyruvate oxidation, pyruvate => acetyl-CoA (M00307)
- Lipoic acid biosynthesis, plants and bacteria, octanoyl-ACP => dihydrolipoyl-E2/H (M00881)
